Organism: Solanum lycopersicum
Source: MapMan bin assignment (MapMan store resource 539)

Genes assigned to this bin (3):
- LOC101243815 (mRNA-decapping enzyme-like protein)
- LOC101254498 (mRNA-decapping enzyme-like protein)
- LOC101247742 (mRNA-decapping enzyme-like protein)

MapMan bin: RNA processing > RNA homeostasis > mRNA deadenylation-dependent decay > mRNA decapping complex > regulatory component DCP1
Identifier: 16.4.3.2.1
Parent bin: RNA processing > RNA homeostasis > mRNA deadenylation-dependent decay > mRNA decapping complex
